MapMan bin: Protein modification > phosphorylation > protein serine/threonine phosphatase superfamily > PPM/PP2C Mn/Mg-dependent phosphatase families > clade J phosphatase
Species: Sequoiadendron giganteum
Database: MapMan bin assignment (PLAZA 5.0)
Identifier: 18.4.25.2.10
Parent bin: Protein modification > phosphorylation > protein serine/threonine phosphatase superfamily > PPM/PP2C Mn/Mg-dependent phosphatase families

Genes assigned to this bin (1):
- SEGI_15483
